Sphingolipid metabolism in Dipodomys ordii

Class: Lipid metabolism. Proteins placed by automatic annotation (unreviewed entries).

Member: ceramide glucosyltransferase (EC 2.4.1.80). Genes: Ugcg (A0A1S3FQ80)
  an N-acylsphing-4-enine + UDP-alpha-D-glucose = a beta-D-glucosyl-(1<->1')-N-acylsphing-4-enine + UDP + H(+) [RHEA:12088]
  UDP-alpha-D-xylose + an N-acylsphing-4-enine = a beta-D-xylosyl-(1<->1')-N-acylsphing-4-enine + UDP + H(+) [RHEA:70243]
  N-(9Z-octadecenoyl)-sphing-4-enine + UDP-alpha-D-xylose = beta-D-xylosyl-(1<->1')-N-(9Z-octadecenoyl)-sphing-4-enine + UDP + H(+) [RHEA:70247]
Member: sphingomyelin phosphodiesterase (EC 3.1.4.12). Genes: Smpd3 (A0A1S3EVP7)
  a sphingomyelin + H2O = phosphocholine + an N-acylsphing-4-enine + H(+) [RHEA:19253]
  an N-(acyl)-sphingosylphosphocholine + H2O = an N-acyl-sphingoid base + phosphocholine + H(+) [RHEA:45300]
  1-O-octadecyl-sn-glycero-3-phosphocholine + H2O = 1-O-octadecyl-sn-glycerol + phosphocholine + H(+) [RHEA:39923]
  a sphingosylphosphocholine + H2O = a sphingoid base + phosphocholine + H(+) [RHEA:45296]
  1-hexadecanoyl-sn-glycero-3-phosphocholine + H2O = 1-hexadecanoyl-sn-glycerol + phosphocholine + H(+) [RHEA:41119]
  N-(hexadecanoyl)-sphing-4-enine-1-phosphocholine + H2O = N-hexadecanoylsphing-4-enine + phosphocholine + H(+) [RHEA:45644]
  N-(15Z-tetracosenoyl)sphing-4-enine-1-phosphocholine + H2O = N-(15Z-tetracosenoyl)-sphing-4-enine + phosphocholine + H(+) [RHEA:45320]
  N-(tetracosanoyl)-sphing-4-enine-1-phosphocholine + H2O = N-tetracosanoyl-sphing-4-enine + phosphocholine + H(+) [RHEA:45324]
Member: ceramidase (EC 3.5.1.23). Genes: Acer3 (A0A1S3F0Q4), Acer2 (A0A1S3FHX2), Acer1 (A0A1S3FQJ9)
  an N-acylsphing-4-enine + H2O = sphing-4-enine + a fatty acid [RHEA:20856]
  N-(9Z-octadecenoyl)-sphing-4-enine + H2O = sphing-4-enine + (9Z)-octadecenoate [RHEA:41299]
  an N-acylsphinganine + H2O = sphinganine + a fatty acid [RHEA:33551]
Member. Genes: Cers3 (A0A1S3EV96), Cers2 (A0A1S3F4D5), Cers6 (A0A1S3G477), Cers1 (A0A1S3G5A5), Cers4 (A0A1S3GL89)
  sphinganine + octadecanoyl-CoA = N-(octadecanoyl)-sphinganine + CoA + H(+) [RHEA:36547]
Other members. Genes: Sptssa (A0A1S3EUV2), Sptssb (A0A1S3F6J5)
